A KEGG organism pathway
Organism: Vairimorpha necatrix (Eukaryotes > Fungi > Fungi incertae sedis > Microsporidia)
Derived from the reference map by orthology, which does not show that the pathway is active here.
Only part of this genome's gene assignments is listed here.

[Reactions]
  D-Ribulose 5-phosphate <=> D-Ribose 5-phosphate. D-Ribose 5-phosphate <=> D-Ribulose 5-phosphate (R01056, EC 5.3.1.6). Catalysed by ribose 5-phosphate isomerase A: VNE69_10095.

This pathway is Pentose phosphate pathway - Vairimorpha necatrix.
KEGG pathway vnx00030
Class: Metabolism > Carbohydrate metabolism
